# Protein biosynthesis > organelle machinery > plastidial ribosome > large ribosomal subunit proteome > component psRPL23

Organism: Panicum hallii
Source: MapMan bin assignment (PLAZA 5.0)

Genes assigned to this bin (2):
- Pahal.8G179800
- Pahal.5G333200

Identifier: 17.7.2.1.21
Parent bin: Protein biosynthesis > organelle machinery > plastidial ribosome > large ribosomal subunit proteome
